# Cell cycle organisation > mitosis and meiosis > meiotic recombination > meiotic double strand break processing > MRE11-RAD50-NBS1 (MRN) complex > component NBS1

Organism: Miscanthus sinensis
Source: MapMan bin assignment (PLAZA 5.0)

Genes assigned to this bin (2):
- Misin02G187100
- Misin01G194600

Identifier: 13.3.5.3.1.3
Parent bin: Cell cycle organisation > mitosis and meiosis > meiotic recombination > meiotic double strand break processing > MRE11-RAD50-NBS1 (MRN) complex
